Protein homeostasis > ubiquitin-proteasome system > ubiquitin-fold protein conjugation > ubiquitin conjugation (ubiquitylation) > ubiquitin-ligase E3 activities > RING-domain E3 ligase activities > RING-H2-class ligase activities > BTL-subclass ligase
Oryza sativa Kitaake, MapMan bin assignment (PLAZA 5.0)

Identifier: 19.2.2.1.4.3.3.2
Parent bin: Protein homeostasis > ubiquitin-proteasome system > ubiquitin-fold protein conjugation > ubiquitin conjugation (ubiquitylation) > ubiquitin-ligase E3 activities > RING-domain E3 ligase activities > RING-H2-class ligase activities

Genes assigned to this bin (12):
- OsKitaake01g366900
- OsKitaake01g490100
- OsKitaake03g126100
- OsKitaake03g162400
- OsKitaake03g178000
- OsKitaake03g387700
- OsKitaake05g007800
- OsKitaake05g214200
- OsKitaake06g000400
- OsKitaake10g138600
- OsKitaake11g010300
- OsKitaake12g014100
